One subsystem of EMBL GEMs Shewanella colwelliana ATCC 39565, a genome-scale metabolic model of Shewanella colwelliana ATCC 39565: 162 reactions and 138 genes.
The model file names no subsystems; reactions are grouped by the subsystem or pathway that their identifiers have in BiGG, VMH, KEGG or MetaCyc, so a group may be only a fragment of its pathway.

1. 4-amino-4-deoxychorismate synthase, EC 2.6.1.85
   Chorismate + L-Glutamine => 4-amino-4-deoxychorismate + L-Glutamate  (cytosol)
   Genes: WP_028761918.1 and WP_028764396.1

2. 4-aminobenzoate synthase, EC 4.1.3.38
   4-amino-4-deoxychorismate => 4-Aminobenzoate + H+ + Pyruvate  (cytosol)
   Genes: WP_028764814.1 or WP_028764815.1

3. Dihydropteroate synthase, EC 2.5.1.15
   4-Aminobenzoate + 6-hydroxymethyl-dihydropterin pyrophosphate => Dihydropteroate + Diphosphate  (cytosol)
   Genes: WP_051413035.1

4. Dihydrofolate synthase, EC 6.3.2.17
   ATP + Dihydropteroate + L-Glutamate => ADP + 7,8-Dihydrofolate + H+ + Phosphate  (cytosol)
   Genes: WP_028762200.1

5. Dihydrofolate reductase, EC 1.5.1.3
   7,8-Dihydrofolate + H+ + NADPH <=> NADP+ + 5,6,7,8-Tetrahydrofolate  (cytosol)
   Genes: WP_028762387.1 or WP_028762481.1 or WP_028763419.1

6. 1-deoxy-D-xylulose 5-phosphate synthase, EC 2.2.1.7
   Glyceraldehyde 3-phosphate + H+ + Pyruvate => CO2 + 1-deoxy-D-xylulose 5-phosphate  (cytosol)
   Genes: WP_028763302.1

7. 1-deoxy-D-xylulose reductoisomerase, EC 1.1.1.267
   1-deoxy-D-xylulose 5-phosphate + H+ + NADPH => 2-C-methyl-D-erythritol 4-phosphate + NADP+  (cytosol)
   Genes: WP_028765381.1

8. 2-C-methyl-D-erythritol 4-phosphate cytidylyltransferase, EC 2.7.7.60
   2-C-methyl-D-erythritol 4-phosphate + CTP + H+ => 4-(cytidine 5'-diphospho)-2-C-methyl-D-erythritol + Diphosphate  (cytosol)
   Genes: WP_028765282.1

9. 4-(cytidine 5'-diphospho)-2-C-methyl-D-erythritol kinase, EC 2.7.1.148
   4-(cytidine 5'-diphospho)-2-C-methyl-D-erythritol + ATP => 2-phospho-4-(cytidine 5'-diphospho)-2-C-methyl-D-erythritol + ADP + H+  (cytosol)
   Genes: WP_028763968.1

10. 2-C-methyl-D-erythritol 2,4-cyclodiphosphate synthase, EC 4.6.1.12
   2-phospho-4-(cytidine 5'-diphospho)-2-C-methyl-D-erythritol => 2-C-methyl-D-erythritol 2,4-cyclodiphosphate + CMP  (cytosol)
   Genes: WP_028765283.1

11. 2C-methyl-D-erythritol 2,4 cyclodiphosphate dehydratase
   2-C-methyl-D-erythritol 2,4-cyclodiphosphate + NADH => 1-hydroxy-2-methyl-2-(E)-butenyl 4-diphosphate + H2O + NAD+  (cytosol)
   Genes: ispG

12. 1-hydroxy-2-methyl-2-(E)-butenyl 4-diphosphate reductase (dmpp), EC 1.17.1.2
   H+ + 1-hydroxy-2-methyl-2-(E)-butenyl 4-diphosphate + NADH => Dimethylallyl diphosphate + H2O + NAD+  (cytosol)
   Genes: WP_028762788.1 or rpsA

13. Dimethylallyltranstransferase, EC 2.5.1.1
   Dimethylallyl diphosphate + Isopentenyl diphosphate => Geranyl diphosphate + Diphosphate  (cytosol)
   Genes: WP_028763303.1

14. Geranyltranstransferase, EC 2.5.1.10
   Geranyl diphosphate + Isopentenyl diphosphate => Farnesyl diphosphate + Diphosphate  (cytosol)
   Genes: WP_028763303.1

15. Heme O synthase, EC 2.5.1.-
   Farnesyl diphosphate + H2O + Protoheme => Heme O + Diphosphate  (cytosol)
   Genes: WP_028763370.1

16. Octaprenyl pyrophosphate synthase, EC 2.5.1.90
   Farnesyl diphosphate + 5 Isopentenyl diphosphate => All-trans-Octaprenyl diphosphate + 5 Diphosphate  (cytosol)
   Genes: ispB

17. 1,4-dihydroxy-2-naphthoate octaprenyltransferase
   1,4-Dihydroxy-2-naphthoate + All-trans-Octaprenyl diphosphate => 2-Demethylmenaquinone 8 + CO2 + H+ + Diphosphate  (cytosol)
   Genes: WP_028763540.1

18. S-adenosylmethione:2-demethylmenaquinone methyltransferase
   2-Demethylmenaquinone 8 + S-Adenosyl-L-methionine => S-Adenosyl-L-homocysteine + H+ + Menaquinone 8  (cytosol)
   Genes: WP_028762560.1 or rraA

19. L-aspartate oxidase
   L-Aspartate + Menaquinone 8 => H+ + Iminoaspartate + Menaquinol 8  (cytosol)
   Genes: WP_028762738.1

20. Quinolinate synthase, EC 2.5.1.72
   Dihydroxyacetone phosphate + Iminoaspartate => 2 H2O + Phosphate + Quinolinate  (cytosol)
   Genes: nadA

21. Nicotinate-nucleotide diphosphorylase (carboxylating), EC 2.4.2.19
   2 H+ + 5-Phospho-alpha-D-ribose 1-diphosphate + Quinolinate => CO2 + Nicotinate D-ribonucleotide + Diphosphate  (cytosol)
   Genes: WP_081730695.1

22. 1,4-dihydroxy-2-naphthoate octaprenyltransferase, EC 2.5.1.74
   1,4-Dihydroxy-2-naphthoate + H+ + All-trans-Octaprenyl diphosphate => 2-Demethylmenaquinol 8 + CO2 + Diphosphate  (cytosol)
   Genes: WP_028763540.1

23. S-adenosylmethione:2-demthylmenaquinole methyltransferase (menaquinone 8), EC 2.1.1.163
   2-Demethylmenaquinol 8 + S-Adenosyl-L-methionine => S-Adenosyl-L-homocysteine + H+ + Menaquinol 8  (cytosol)
   Genes: WP_028762560.1 or WP_028764708.1

24. Hydroxybenzoate octaprenyltransferase, EC 2.5.1.39
   4-Hydroxybenzoate + All-trans-Octaprenyl diphosphate => 3-Octaprenyl-4-hydroxybenzoate + Diphosphate  (cytosol)
   Genes: WP_028762549.1

25. Octaprenyl-hydroxybenzoate decarboxylase, EC 4.1.1.98
   3-Octaprenyl-4-hydroxybenzoate + H+ => 2-Octaprenylphenol + CO2  (cytosol)
   Genes: WP_028762506.1

26. 2-Octaprenylphenol hydroxylase
   2-Octaprenylphenol + 0.5 O2 => 2-Octaprenyl-6-hydroxyphenol  (cytosol)
   Genes: WP_028762558.1

27. Undecaprenyl diphosphate synthase, EC 2.5.1, 2.5.1.31, 2.5.1.
   Farnesyl diphosphate + 8 Isopentenyl diphosphate => 8 Diphosphate + Undecaprenyl diphosphate  (cytosol)
   Genes: WP_028765379.1

28. 1-hydroxy-2-methyl-2-(E)-butenyl 4-diphosphate reductase (ipdp), EC 1.17.1.2
   H+ + 1-hydroxy-2-methyl-2-(E)-butenyl 4-diphosphate + NADH => H2O + Isopentenyl diphosphate + NAD+  (cytosol)
   Genes: WP_028762788.1 or rpsA

29. 2C-methyl-D-erythritol 2,4 cyclodiphosphate dehydratase
   2-C-methyl-D-erythritol 2,4-cyclodiphosphate + 2 Flavodoxin reduced + H+ => 2 Flavodoxin semi oxidized + 1-hydroxy-2-methyl-2-(E)-butenyl 4-diphosphate + H2O  (cytosol)
   Genes: fldA and ispG

30. Pyridoxine 5'-phosphate synthase
   1-deoxy-D-xylulose 5-phosphate + NAD+ + O-Phospho-4-hydroxy-L-threonine => CO2 + H+ + 2 H2O + NADH + Pyridoxine 5'-phosphate + Phosphate  (cytosol)
   Genes: WP_028762381.1 and WP_028762747.1

31. Pyridoxine 5'-phosphate oxidase, EC 1.4.3.5
   O2 + Pyridoxine 5'-phosphate => Hydrogen peroxide + Pyridoxal 5'-phosphate  (cytosol)
   Genes: WP_028764856.1

32. D-alanine transaminase
   D-Alanine + Pyridoxal 5'-phosphate => Pyridoxamine 5'-phosphate + Pyruvate  (cytosol)
   Genes: WP_028762838.1 or glyA or (WP_028762838.1 and glyA)

33. Hypothetical enyme, EC 3.1.3.74
   H2O + Pyridoxamine 5'-phosphate => Phosphate + Pyridoxamine  (cytosol)
   Genes: AC55FV_RS13335

34. Pyridoxamine kinase, EC 2.7.1.35
   ATP + Pyridoxamine => ADP + H+ + Pyridoxamine 5'-phosphate  (cytosol)

35. Pyridoxamine 5'-phosphate oxidase, EC 1.4.3.5
   H2O + O2 + Pyridoxamine 5'-phosphate => Hydrogen peroxide + Ammonium + Pyridoxal 5'-phosphate  (cytosol)
   Genes: WP_028764856.1

36. Alanine transaminase
   L-Alanine + Pyridoxal 5'-phosphate => Pyridoxamine 5'-phosphate + Pyruvate  (cytosol)
   Genes: WP_028762838.1 or glyA or (WP_028762838.1 and glyA)

37. Pyridoxine 5-phosphate phosphatase, EC 3.1.3.74
   H2O + Pyridoxine 5'-phosphate => Phosphate + Pyridoxine  (cytosol)
   Genes: AC55FV_RS13335

38. Pyridoxine kinase, EC 2.7.1.35
   ATP + Pyridoxine => ADP + H+ + Pyridoxine 5'-phosphate  (cytosol)

39. Thiazole phosphate synthesis
   ATP + L-Cysteine + 1-deoxy-D-xylulose 5-phosphate + L-Tyrosine => 4-Methyl-5-(2-phosphoethyl)-thiazole + L-Alanine + AMP + CO2 + H+ + H2O + Diphosphate + 4-Hydroxy-benzyl alcohol  (cytosol)
   Genes: WP_028763342.1

40. Thiamine-phosphate diphosphorylase, EC 2.5.1.3
   2-Methyl-4-amino-5-hydroxymethylpyrimidine diphosphate + 4-Methyl-5-(2-phosphoethyl)-thiazole + H+ => Diphosphate + Thiamin monophosphate  (cytosol)
   Genes: WP_028765000.1

41. Thiamine-phosphate kinase, EC 2.7.4.16
   ATP + Thiamin monophosphate => ADP + Thiamine diphosphate  (cytosol)
   Genes: WP_028763307.1 or WP_028763342.1

42. 2-oxoglutarate decarboxylase, EC 4.1.1.71
   2-Oxoglutarate + H+ + Thiamine diphosphate => CO2 + Succinate semialdehyde-thiamin diphosphate anion  (cytosol)
   Genes: WP_028763659.1

43. 2-succinyl-6-hydroxy-2,4-cyclohexadiene 1-carboxylate synthase
   Isochorismate + Succinate semialdehyde-thiamin diphosphate anion => 2-Succinyl-6-hydroxy-2,4-cyclohexadiene-1-carboxylate + Pyruvate + Thiamine diphosphate  (cytosol)
   Genes: WP_028763659.1

44. O-succinylbenzoate-CoA synthase, EC 4.2.1.113
   2-Succinyl-6-hydroxy-2,4-cyclohexadiene-1-carboxylate => H2O + O-Succinylbenzoate  (cytosol)
   Genes: WP_028763661.1

45. O-succinylbenzoate-CoA ligase, EC 6.2.1.26
   ATP + CoA + O-Succinylbenzoate => AMP + Diphosphate + O-Succinylbenzoyl-CoA  (cytosol)
   Genes: WP_051413063.1

46. Naphthoate synthase, EC 4.1.3.36
   O-Succinylbenzoyl-CoA => CoA + 1,4-Dihydroxy-2-naphthoate  (cytosol)
   Genes: WP_028763491.1 or WP_028763897.1

47. Thiamin pyrophosphatase, EC 3.6.1.15
   H2O + Thiamine diphosphate => H+ + Phosphate + Thiamin monophosphate  (cytosol)
   Genes: WP_028764801.1

48. Thiazole phosphate synthesis
   ATP + Dehydroglycine + 1-deoxy-D-xylulose 5-phosphate + H+ + IscS with bound sulfur + NADPH => 4-Methyl-5-(2-phosphoethyl)-thiazole + AMP + CO2 + 2 H2O + IscS sulfur acceptor protein + NADP+ + Diphosphate  (cytosol)

49. ISC Cysteine desulfuration
   L-Cysteine + IscS sulfur acceptor protein => L-Alanine + IscS with bound sulfur  (cytosol)
   Genes: WP_028762212.1 or WP_028762579.1

50. ISC [2Fe-2S] regeneration
   [2Fe-1S] desulfurated iron-sulfur cluster + IscS with bound sulfur + IscU scaffold protein => 4 H+ + IscS sulfur acceptor protein + IscU with bound [2Fe-2S] cluster  (cytosol)
   Genes: iscU and WP_028762212.1

51. ISC [2Fe-2S] Synthesis II
   FADH2 + 2 Fe2+ + 2 IscS with bound sulfur + IscU with bound [2Fe-2S] cluster => FAD + 6 H+ + 2 IscS sulfur acceptor protein + IscU with two bound [2Fe-2S] clusters  (cytosol)
   Genes: iscU and WP_028762212.1 and WP_028764517.1

52. ISC [4Fe-4S] Reduction
   FADH2 + 2 H+ + IscU with two bound [2Fe-2S] clusters => FAD + IscU with bound [4Fe-4S] cluster  (cytosol)
   Genes: iscU

53. ISC [4Fe-4S] Transfer
   4 H+ + IscU with bound [4Fe-4S] cluster => [4Fe-4S] iron-sulfur cluster + IscU scaffold protein  (cytosol)
   Genes: iscA and iscU

54. Iron-sulfur cluster damage (peroxide, spontaneous)
   2 [4Fe-4S] iron-sulfur cluster + 2 H+ + Hydrogen peroxide => 2 [3Fe-4S] damaged iron-sulfur cluster + 2 Fe3+ + 2 H2O  (cytosol)
   Genes: none (spontaneous)

55. Iron-sulfur cluster repair
   [3Fe-4S] damaged iron-sulfur cluster + Fe2+ => [4Fe-4S] iron-sulfur cluster  (cytosol)
   Genes: WP_081730723.1

56. Iron-sulfur cluster damage (nitrous oxide, spontaneous)
   2 [4Fe-4S] iron-sulfur cluster + 2 H+ + 2 Nitric oxide => 2 [3Fe-4S] damaged iron-sulfur cluster + 2 Fe3+ + H2O + Nitrous oxide  (cytosol)
   Genes: none (spontaneous)

57. Fe(III) reduction
   FADH2 + 2 Fe3+ => FAD + 2 Fe2+ + 2 H+  (cytosol)
   Genes: WP_028762505.1

58. Ferrochelatase, EC 4.99.1.1
   Fe2+ + Protoporphyrin => 2 H+ + Protoheme  (cytosol)
   Genes: WP_028762079.1

59. Sirohydrochlorin ferrochelatase, EC 4.99.1.4
   Fe2+ + Sirohydrochlorin => 3 H+ + Siroheme  (cytosol)
   Genes: WP_028764183.1

60. Lipoate synthase
   [4Fe-4S] iron-sulfur cluster + 2 S-Adenosyl-L-methionine + H+ + NAD+ + Octanoate (protein bound) => [2Fe-2S] iron-sulfur cluster + 2 5'-Deoxyadenosine + 2 Fe2+ + Lipoate (protein bound) + 2 L-Methionine + NADH  (cytosol)
   Genes: WP_028763996.1

61. Biotin synthase
   [2Fe-2S] iron-sulfur cluster + S-Adenosyl-L-methionine + Dethiobiotin => [2Fe-1S] desulfurated iron-sulfur cluster + Biotin + 5'-Deoxyadenosine + H+ + L-Methionine  (cytosol)
   Genes: bioB

62. Biotin synthase, EC 2.8.1.6
   Dethiobiotin + 2 Sulfur <=> Biotin + Hydrogen sulfide  (cytosol)

63. 5'-deoxyadenosine nuclosidase
   5'-Deoxyadenosine + H2O => 5'-deoxyribose + Adenine  (cytosol)
   Genes: WP_028762254.1

64. ISC [2Fe-2S] Transfer
   4 H+ + IscU with bound [2Fe-2S] cluster => [2Fe-2S] iron-sulfur cluster + IscU scaffold protein  (cytosol)
   Genes: iscA and iscU

65. MoaD sulfuration (nadh, assumed)
   IscS with bound sulfur + MoaD Protein with bound AMP + NADH => AMP + IscS sulfur acceptor protein + MoaD Protein with thiocarboxylate + NAD+  (cytosol)
   Genes: WP_028762212.1 and WP_028763385.1

66. Molybdopterin synthase
   Cyclic pyranopterin monophosphate + Cu2+ + 2 MoaD Protein with thiocarboxylate => 5 H+ + 2 MoaD Protein with carboxylate + Molybdopterin  (cytosol)
   Genes: moaE and WP_028763385.1

67. Molybdopterin synthase sulfurylase
   ATP + H+ + MoaD Protein with carboxylate => MoaD Protein with bound AMP + Diphosphate  (cytosol)
   Genes: WP_028763420.1

68. Molybdopterin adenylyltransferase, EC 2.7.7.75
   ATP + H+ + Molybdopterin => Adenylated molybdopterin + Diphosphate  (cytosol)
   Genes: moaB or WP_028764351.1

69. Bis-molybdenum cofactor synthase
   Molybdenum cofactor + Adenylated molybdopterin => AMP + Bis-molybdenum cofactor + Cu2+  (cytosol)
   Genes: WP_028763421.1

70. Bis-molybdopterin guanine dinucleotide synthase (single GDP)
   Bis-molybdenum cofactor + GTP + H+ => Bis-molybdopterin mono-guanine dinucleotide + Diphosphate  (cytosol)
   Genes: WP_028763412.1 or WP_028764291.1

71. Bis-molybdopterin guanine dinucleotide synthase
   Bis-molybdopterin mono-guanine dinucleotide + GTP + H+ => Bis-molybdopterin guanine dinucleotide + Diphosphate  (cytosol)
   Genes: WP_028763412.1 or WP_028764291.1

72. Molybdenum cofactor synthase
   2 H+ + Molybdate + Adenylated molybdopterin => AMP + Cu2+ + H2O + Molybdenum cofactor  (cytosol)
   Genes: WP_028763421.1

73. Gamma-glutamylcysteine synthetase, EC 6.3.2.2
   ATP + L-Cysteine + L-Glutamate => ADP + Gamma-L-Glutamyl-L-cysteine + H+ + Phosphate  (cytosol)
   Genes: WP_037429350.1

74. Glutathione synthetase, EC 6.3.2.3
   ATP + Gamma-L-Glutamyl-L-cysteine + Glycine => ADP + Reduced glutathione + H+ + Phosphate  (cytosol)
   Genes: gshB

75. Formaldehyde glutathione ligase (spontaneous), EC 4.4.1.22
   Formaldehyde + Reduced glutathione <=> Hydroxymethylglutathione  (cytosol)
   Genes: none (spontaneous)

76. Formaldehyde dehydrogenase, EC 1.1.1, 1.1.1.284
   Hydroxymethylglutathione + NAD+ <=> S-Formylglutathione + H+ + NADH  (cytosol)
   Genes: WP_028764783.1

77. S-Formylglutathione hydralase, EC 3.1.2.12
   S-Formylglutathione + H2O => Formate + Reduced glutathione + H+  (cytosol)
   Genes: WP_028764784.1

78. Glutathione oxidoreductase, EC 1.8.1.7
   Oxidized glutathione + H+ + NADPH <=> 2 Reduced glutathione + NADP+  (cytosol)
   Genes: WP_028764269.1

79. Glutamyl-tRNA synthetase, EC 6.1.1.24
   ATP + L-Glutamate + TRNA (Glu) => AMP + L-Glutamyl-tRNA(Glu) + Diphosphate  (cytosol)
   Genes: WP_028763766.1 or WP_028765125.1

80. Glutamyl-tRNA reductase, EC 1.2.1.70
   L-Glutamyl-tRNA(Glu) + H+ + NADPH => L-Glutamate 1-semialdehyde + NADP+ + TRNA (Glu)  (cytosol)
   Genes: hemA

81. Glutamate-1-semialdehyde aminotransferase, EC 5.4.3.8
   L-Glutamate 1-semialdehyde <=> 5-Amino-4-oxopentanoate  (cytosol)
   Genes: WP_028762272.1

82. Porphobilinogen synthase, EC 4.2.1.24
   2 5-Amino-4-oxopentanoate => H+ + 2 H2O + Porphobilinogen  (cytosol)
   Genes: WP_028762551.1

83. Hydroxymethylbilane synthase, EC 4.3.1.8
   H2O + 4 Porphobilinogen => Hydroxymethylbilane + 4 Ammonium  (cytosol)
   Genes: WP_028764519.1

84. Uroporphyrinogen-III synthase, EC 4.2.1.75
   Hydroxymethylbilane => H2O + Uroporphyrinogen III  (cytosol)
   Genes: WP_028764520.1

85. Uroporphyrinogen methyltransferase, EC 2.1.1.107
   2 S-Adenosyl-L-methionine + Uroporphyrinogen III => 2 S-Adenosyl-L-homocysteine + Dihydrosirohydrochlorin + H+  (cytosol)
   Genes: WP_028764183.1 or WP_037428882.1

86. Sirohydrochlorin dehydrogenase (NAD), EC 1.3.1.76
   Dihydrosirohydrochlorin + NAD+ => H+ + NADH + Sirohydrochlorin  (cytosol)
   Genes: WP_028764183.1

87. Uroporphyrinogen decarboxylase (uroporphyrinogen III), EC 4.1.1.37
   4 H+ + Uroporphyrinogen III => 4 CO2 + Coproporphyrinogen III  (cytosol)
   Genes: hemE

88. Coproporphyrinogen oxidase (O2 required), EC 1.3.3.3
   Coproporphyrinogen III + 2 H+ + O2 => 2 CO2 + 2 H2O + Protoporphyrinogen IX  (cytosol)
   Genes: WP_028762725.1 or WP_028763395.1 or WP_028764699.1

89. Protoporphyrinogen oxidase (aerobic), EC 1.3.3.4
   1.5 O2 + Protoporphyrinogen IX => 3 H2O + Protoporphyrin  (cytosol)
   Genes: WP_028763437.1 or WP_028763964.1

90. Protoporphyrinogen oxidase (anaerobic), EC 1.3.3.4
   3 Fumarate + Protoporphyrinogen IX => Protoporphyrin + 3 Succinate  (cytosol)
   Genes: WP_028763437.1

91. Oxygen Independent coproporphyrinogen-III oxidase, EC 1.3.99.22
   2 S-Adenosyl-L-methionine + Coproporphyrinogen III => 2 CO2 + 2 5'-Deoxyadenosine + 2 L-Methionine + Protoporphyrinogen IX  (cytosol)
   Genes: WP_028762818.1 or WP_081730725.1

92. O-Phospho-4-hydroxy-L-threonine:2-oxoglutarate aminotransferase, EC 2.6.1.52
   L-Glutamate + 2-Oxo-3-hydroxy-4-phosphobutanoate <=> 2-Oxoglutarate + O-Phospho-4-hydroxy-L-threonine  (cytosol)
   Genes: WP_028763886.1

93. 2-succinyl-5-enolpyruvyl-6-hydroxy-3-cyclohexene-1-carboxylate synthase, EC 2.2.1.9
   2-Oxoglutarate + H+ + Isochorismate => 2-succinyl-5-enolpyruvyl-6-hydroxy-3-cyclohexene-1-carboxylate + CO2  (cytosol)
   Genes: WP_028763659.1

94. 2-succinyl-6-hydroxy-2,4-cyclohexadiene 1-carboxylate synthase, EC 4.2.99.20
   2-succinyl-5-enolpyruvyl-6-hydroxy-3-cyclohexene-1-carboxylate => 2-Succinyl-6-hydroxy-2,4-cyclohexadiene-1-carboxylate + Pyruvate  (cytosol)
   Genes: WP_028763660.1

95. 4-Hydroxy-L-threonine synthase, EC 4.2.3.1
   H2O + O-Phospho-4-hydroxy-L-threonine => 4-Hydroxy-L-threonine + Phosphate  (cytosol)
   Genes: WP_028762771.1

96. 4-Hydroxy-L-threonine kinase, EC 2.7.1
   4-Hydroxy-L-threonine + ATP => ADP + H+ + O-Phospho-4-hydroxy-L-threonine  (cytosol)
   Genes: WP_028762770.1

97. 4-amino-2-methyl-5-phosphomethylpyrimidine synthetase
   5-amino-1-(5-phospho-D-ribosyl)imidazole + H2O => 4-Amino-2-methyl-5-phosphomethylpyrimidine + 2 Formate + 4 H+  (cytosol)
   Genes: WP_037429169.1

98. Phosphomethylpyrimidine kinase, EC 2.7.4.7
   4-Amino-2-methyl-5-phosphomethylpyrimidine + ATP => 2-Methyl-4-amino-5-hydroxymethylpyrimidine diphosphate + ADP  (cytosol)

99. 2-Methyl-4-amino-5-hydroxymethylpyrimidine diphosphatase
   2-Methyl-4-amino-5-hydroxymethylpyrimidine diphosphate + H2O => 4-Amino-2-methyl-5-phosphomethylpyrimidine + H+ + Phosphate  (cytosol)
   Genes: WP_028764801.1

100. 4-amino-2-methyl-5-phosphomethylpyrimidine synthetase
   5-amino-1-(5-phospho-D-ribosyl)imidazole + H2O + NAD+ => 4-Amino-2-methyl-5-phosphomethylpyrimidine + 2 Formate + 3 H+ + NADH  (cytosol)
   Genes: WP_037429169.1

101. Aspartate 1-decarboxylase, EC 4.1.1.15
   L-Aspartate + H+ => Beta-Alanine + CO2  (cytosol)
   Genes: WP_028763560.1

102. Pantothenate synthase, EC 6.3.2.1
   Beta-Alanine + ATP + (R)-Pantoate => AMP + H+ + (R)-Pantothenate + Diphosphate  (cytosol)
   Genes: WP_028763762.1

103. Pantothenate kinase, EC 2.7.1.33
   ATP + (R)-Pantothenate => D-4'-Phosphopantothenate + ADP + H+  (cytosol)
   Genes: coaA

104. Phosphopantothenate-cysteine ligase, EC 6.3.2.5
   D-4'-Phosphopantothenate + CTP + L-Cysteine => N-((R)-4-Phosphopantothenoyl)-L-cysteine + CMP + H+ + Diphosphate  (cytosol)
   Genes: WP_028763046.1

105. Phosphopantothenoylcysteine decarboxylase, EC 4.1.1.36
   N-((R)-4-Phosphopantothenoyl)-L-cysteine + H+ => CO2 + Pantetheine 4'-phosphate  (cytosol)
   Genes: WP_028763046.1

106. Pantetheine-phosphate adenylyltransferase, EC 2.7.7.3
   ATP + H+ + Pantetheine 4'-phosphate => Dephospho-CoA + Diphosphate  (cytosol)
   Genes: coaD

107. Dephospho-CoA kinase, EC 2.7.1.24
   ATP + Dephospho-CoA => ADP + CoA + H+  (cytosol)
   Genes: WP_028764083.1

108. L-aspartate oxidase
   L-Aspartate + Ubiquinone-8 => H+ + Iminoaspartate + Ubiquinol-8  (cytosol)
   Genes: WP_028762738.1

109. L-aspartate oxidase, EC 1.5.99
   L-Aspartate + Fumarate => H+ + Iminoaspartate + Succinate  (cytosol)
   Genes: WP_028762738.1

110. L-aspartate oxidase, EC 1.4.3.16
   L-Aspartate + O2 => H+ + Hydrogen peroxide + Iminoaspartate  (cytosol)
   Genes: WP_028762738.1

111. Biotin synthase (ala-L producing)
   L-Cysteine + Dethiobiotin => L-Alanine + Biotin + 2 H+  (cytosol)
   Genes: bioB

112. Biotin synthase, EC 2.8.1.6
   S-Adenosyl-L-methionine + Dethiobiotin + Sulfur => Biotin + 5'-Deoxyadenosine + H+ + L-Methionine  (cytosol)
   Genes: bioB

113. Cobinamide adenyltransferase, EC 2.5.1.17
   ATP + Cobinamide + H+ <=> Adenosyl cobinamide + Inorganic triphosphate  (cytosol)
   Genes: cobO

114. Cob(I)alamin adenosyltransferase, EC 2.5.1.17
   ATP + Cob(I)alamin + H+ <=> Adenosylcobalamin + Inorganic triphosphate  (cytosol)
   Genes: cobO

115. Cobinamide adenyltransferase
   ATP + Cobinamide + H2O => Adenosyl cobinamide + Phosphate + Diphosphate  (cytosol)
   Genes: cobO

116. Cob(I)alamin adenosyltransferase, EC 2.5.1.17
   ATP + Cob(I)alamin + H2O => Adenosylcobalamin + Phosphate + Diphosphate  (cytosol)
   Genes: cobO

117. Chorismate pyruvate lyase, EC 4.1.3.40
   Chorismate => 4-Hydroxybenzoate + Pyruvate  (cytosol)
   Genes: WP_028764686.1

118. Cyclic pyranopterin monophosphate synthase, EC 4.1.99.18
   GTP + H2O => Cyclic pyranopterin monophosphate + Diphosphate  (cytosol)

119. 3,4-Dihydroxy-2-butanone-4-phosphate synthase, EC 4.1.99.12
   D-Ribulose 5-phosphate => 3,4-dihydroxy-2-butanone 4-phosphate + Formate + H+  (cytosol)
   Genes: ribBA or ribB

120. Riboflavin synthase, EC 2.5.1.78
   4-(1-D-Ribitylamino)-5-aminouracil + 3,4-dihydroxy-2-butanone 4-phosphate => 6,7-Dimethyl-8-(1-D-ribityl)lumazine + 2 H2O + Phosphate  (cytosol)
   Genes: ribH or WP_028765057.1

121. Riboflavin synthase, EC 2.5.1.9
   2 6,7-Dimethyl-8-(1-D-ribityl)lumazine => 4-(1-D-Ribitylamino)-5-aminouracil + Riboflavin  (cytosol)
   Genes: AC55FV_RS06905 or ribH

122. Flavin reductase, EC 1.5.1.41
   H+ + NADPH + Riboflavin => NADP+ + Reduced riboflavin  (cytosol)
   Genes: WP_028762505.1 or (WP_028764176.1 and WP_028764177.1)

123. Flavin reductase (NAD), EC 1.5.1.41
   H+ + NADH + Riboflavin => NAD+ + Reduced riboflavin  (cytosol)
   Genes: WP_028762505.1

124. Riboflavin kinase, EC 2.7.1.26
   ATP + Riboflavin => ADP + FMN + H+  (cytosol)
   Genes: WP_028762784.1

125. FMN adenylyltransferase, EC 2.7.7.2
   ATP + FMN + H+ => FAD + Diphosphate  (cytosol)
   Genes: WP_028762784.1

126. FMN reductase, EC 1.5.1.42
   FMN + H+ + NADH => Reduced FMN + NAD+  (cytosol)
   Genes: WP_028762505.1 or WP_028763200.1

127. FMN reductase, EC 1.5.1.39
   FMN + H+ + NADPH => Reduced FMN + NADP+  (cytosol)
   Genes: WP_028762505.1 or (WP_028764176.1 and WP_028764177.1)

128. 2,3-dihydroxybenzoylserine hydrolase
   2,3-dihydroxybenzoylserine + H2O => 2,3-Dihydroxybenzoate + L-Serine  (cytosol)

129. 2,3-dihydroxybenzoate adenylate synthase, EC 2.7.7.58
   2,3-Dihydroxybenzoate + ATP + H+ => (2,3-Dihydroxybenzoyl)adenylate + Diphosphate  (cytosol)

130. Enterochelin synthase
   3 (2,3-Dihydroxybenzoyl)adenylate + 3 L-seryl-AMP => 6 AMP + Enterochelin + 6 H+  (cytosol)

131. (L-seryl)adenylate synthase
   ATP + H+ + L-Serine <=> Diphosphate + L-seryl-AMP  (cytosol)

132. Erythrose 4-phosphate dehydrogenase, EC 1.2.1.72
   D-Erythrose 4-phosphate + H2O + NAD+ <=> 4-Phospho-D-erythronate + 2 H+ + NADH  (cytosol)
   Genes: WP_028763167.1 or WP_028764134.1

133. Erythronate 4-phosphate (4per) dehydrogenase, EC 1.1.1.290
   4-Phospho-D-erythronate + NAD+ <=> H+ + NADH + 2-Oxo-3-hydroxy-4-phosphobutanoate  (cytosol)
   Genes: WP_028762204.1

134. FAD reductase, EC 1.5.1.45
   FAD + H+ + NADH => FADH2 + NAD+  (cytosol)
   Genes: WP_028762505.1

135. FAD reductase, EC 1.5.1.45
   FAD + H+ + NADPH => FADH2 + NADP+  (cytosol)
   Genes: WP_028764176.1 and WP_028764177.1

136. GDP diphosphokinase, EC 2.7.6.5
   ATP + GDP => AMP + H+ + Guanosine 3',5'-bis(diphosphate)  (cytosol)
   Genes: spoT or WP_028765277.1

137. Guanosine-3',5'-bis(diphosphate) 3'-diphosphatase, EC 3.1.7.2
   H2O + Guanosine 3',5'-bis(diphosphate) => GDP + Diphosphate  (cytosol)
   Genes: spoT

138. Glutathione hydralase (periplasmic), EC 3.4.19, 3.4.19.13
   Reduced glutathione + H2O => Cys-Gly + L-Glutamate  (periplasm)
   Genes: WP_037427686.1

139. GTP cyclohydrolase I, EC 3.5.4.16
   GTP + H2O => 2-Amino-4-hydroxy-6-(erythro-1,2,3-trihydroxypropyl)dihydropteridine triphosphate + Formate + H+  (cytosol)
   Genes: WP_028763042.1

140. Dihydroneopterin triphosphate pyrophosphatase, EC 3.6.1.67
   2-Amino-4-hydroxy-6-(erythro-1,2,3-trihydroxypropyl)dihydropteridine triphosphate + H2O => Dihydroneopterin monophosphate + H+ + Diphosphate  (cytosol)
   Genes: rppH or WP_028763870.1 or WP_028764080.1 or WP_028765101.1

141. Dihydroneopterin monophosphate dephosphorylase, EC 3.6.1.-
   Dihydroneopterin monophosphate + H2O => Dihydroneopterin + Phosphate  (cytosol)
   Genes: rppH or WP_028762841.1 or WP_028763870.1 or WP_028765101.1

142. Dihydroneopterin aldolase reversible, EC 4.1.2.25
   Dihydroneopterin <=> 6-hydroxymethyl dihydropterin + Glycolaldehyde  (cytosol)
   Genes: folB

143. 6-hydroxymethyl-dihydropterin pyrophosphokinase, EC 2.7.6.3
   6-hydroxymethyl dihydropterin + ATP => 6-hydroxymethyl-dihydropterin pyrophosphate + AMP + H+  (cytosol)
   Genes: WP_028763764.1

144. GTP cyclohydrolase II (25drapp), EC 3.5.4.25
   GTP + 3 H2O => 2,5-Diamino-6-(ribosylamino)-4-(3H)-pyrimidinone 5'-phosphate + Formate + 2 H+ + Diphosphate  (cytosol)
   Genes: WP_028765478.1

145. Diaminohydroxyphosphoribosylaminopryrimidine deaminase (25drapp), EC 3.5.4.26
   2,5-Diamino-6-(ribosylamino)-4-(3H)-pyrimidinone 5'-phosphate + H+ + H2O => 5-Amino-6-(5'-phosphoribosylamino)uracil + Ammonium  (cytosol)
   Genes: WP_028763337.1

146. 5-amino-6-(5-phosphoribosylamino)uracil reductase, EC 1.1.1.193
   5-Amino-6-(5'-phosphoribosylamino)uracil + H+ + NADPH => 5-Amino-6-(5'-phosphoribitylamino)uracil + NADP+  (cytosol)
   Genes: WP_028763337.1

147. Pyrimidine phosphatase, EC 3.1.3.-
   5-Amino-6-(5'-phosphoribitylamino)uracil + H2O => 4-(1-D-Ribitylamino)-5-aminouracil + Phosphate  (cytosol)

148. GTP diphosphokinase, EC 2.7.6.5
   ATP + GTP => AMP + Guanosine 3'-diphosphate 5'-triphosphate + H+  (cytosol)
   Genes: WP_028765277.1

149. Guanosine 3'-diphosphate 5'-triphosphate 3'-diphosphatase, EC 3.1.7.2
   Guanosine 3'-diphosphate 5'-triphosphate + H2O => GTP + Diphosphate  (cytosol)
   Genes: spoT

150. Guanosine-5'-triphosphate,3'-diphosphate diphosphatase, EC 3.6.1.40
   Guanosine 3'-diphosphate 5'-triphosphate + H2O => H+ + Phosphate + Guanosine 3',5'-bis(diphosphate)  (cytosol)
   Genes: WP_028764490.1

151. Hydroxymethylpyrimidine kinase (ATP), EC 2.7.1.49
   4-Amino-5-hydroxymethyl-2-methylpyrimidine + ATP => 4-Amino-2-methyl-5-phosphomethylpyrimidine + ADP + H+  (cytosol)
   Genes: cysZ

152. Isochorismate synthase, EC 5.4.4.2
   Chorismate <=> Isochorismate  (cytosol)
   Genes: AC55FV_RS01775

153. Lipoyl(octanoyl) transferase
   H+ + Octanoyl-ACP (n-C8:0ACP) => Acyl carrier protein + Octanoate (protein bound)  (cytosol)
   Genes: WP_028763995.1

154. 3-methyl-2-oxobutanoate hydroxymethyltransferase, EC 2.1.2.11
   3-Methyl-2-oxobutanoate + H2O + 5,10-Methylenetetrahydrofolate => 2-Dehydropantoate + 5,6,7,8-Tetrahydrofolate  (cytosol)
   Genes: panB

155. 2-dehydropantoate 2-reductase, EC 1.1.1.169
   2-Dehydropantoate + H+ + NADPH => NADP+ + (R)-Pantoate  (cytosol)
   Genes: WP_028763951.1 or WP_028764430.1

156. NAD diphosphatase, EC 3.6.1.9
   H2O + NAD+ => AMP + 2 H+ + NMN  (cytosol)
   Genes: WP_028765411.1

157. Nicotinamide-nucleotide adenylyltransferase, EC 2.7.7.18
   ATP + H+ + NMN => NAD+ + Diphosphate  (cytosol)

158. NAD kinase, EC 2.7.1.23
   ATP + NAD+ => ADP + H+ + NADP+  (cytosol)
   Genes: WP_028763300.1

159. NAD synthase (nh3), EC 6.3.1.5
   ATP + Deamino-NAD+ + Ammonium => AMP + H+ + NAD+ + Diphosphate  (cytosol)
   Genes: WP_028764016.1

160. Nmn hydrolysis, EC 3.1.3.5
   H2O + NMN => Phosphate + N Ribosylnicotinamide C11H15N2O5  (extracellular space)
   Genes: WP_028764177.1

161. Nicotinamidase, EC 3.5.1.19
   H2O + Nicotinamide => Nicotinate + Ammonium  (cytosol)
   Genes: WP_028764609.1

162. Tyrosine lyase, EC 4.1.99.19
   S-Adenosyl-L-methionine + NADPH + L-Tyrosine => P-Cresol + 5'-Deoxyadenosine + Dehydroglycine + H+ + L-Methionine + NADP+  (cytosol)
   Genes: WP_028765003.1

Subsystem: Cofactor and Prosthetic Group Biosynthesis